A KEGG organism pathway
Organism: Manduca sexta (tobacco hornworm) (Eukaryotes > Animals > Insects > Lepidoptera)
The steps and any description are KEGG's general ones. This genome's genes are matched to them by orthology.

Reactions
Morphine (BAN) => Morphine-3-glucuronide. Morphine + UDP-glucuronate <=> Morphine-3-glucuronide + UDP (R08262, EC 2.4.1.17). Catalysed by glucuronosyltransferase: 115440519, 115442088, UGT42B1 (115442511), 115443402, UGT44A1 (115443538), 115445276, 115446950, UGT48C1 (115448060), 115448935, 115448942, 115448946, 115448947, 115449264, UGT47A1 (115450212), 115450297, 115450298, 115450300, 115450301, 115450303, 115450305, 115450401, 115452060, 115452061, 115452065, 115453630, 115455977, 115455978, 115455979, 115456134, 119189016, Ugt2 (119189238), UGT46A2 (119190408), 119191316, 119191998, 119192411, 119193361.
Morphine (BAN) => Morphine-6-glucuronide. Morphine + UDP-glucuronate <=> Morphine-6-glucuronide + UDP (R08263, EC 2.4.1.17). Catalysed by glucuronosyltransferase: 115440519, 115442088, UGT42B1, 115443402, UGT44A1, 115445276, 115446950, UGT48C1, 115448935, 115448942, 115448946, 115448947, 115449264, UGT47A1, 115450297, 115450298, 115450300, 115450301, 115450303, 115450305, 115450401, 115452060, 115452061, 115452065, 115453630, 115455977, 115455978, 115455979, 115456134, 119189016, Ugt2, UGT46A2, 119191316, 119191998, 119192411, 119193361.
Codeine (USP) => Codeine-6-glucuronide. UDP-glucuronate + Codeine <=> UDP + Codeine-6-glucuronide (R08261, EC 2.4.1.17). Catalysed by glucuronosyltransferase: 115440519, 115442088, UGT42B1, 115443402, UGT44A1, 115445276, 115446950, UGT48C1, 115448935, 115448942, 115448946, 115448947, 115449264, UGT47A1, 115450297, 115450298, 115450300, 115450301, 115450303, 115450305, 115450401, 115452060, 115452061, 115452065, 115453630, 115455977, 115455978, 115455979, 115456134, 119189016, Ugt2, UGT46A2, 119191316, 119191998, 119192411, 119193361.
Aldophosphamide => 4-Glutathionyl cyclophosphamide. Aldophosphamide + Glutathione <=> 4-Glutathionyl cyclophosphamide + H2O (R08280, EC 2.5.1.18). Catalysed by glutathione S-transferase: 115439895, 115440015, GSTo1 (115440017), 115440018, GSTe1 (115440487), 115440488, 115441304, 115443112, GSTe2 (115443372), GSTe6 (115445374), gfzf (115447112), 115447259, 115447260, 115447355, 115447377, Mgstl (115448989), 115448990, GSTo3 (115450765), GSTd2 (115451313), 115451316, GSTt1 (119189300), 119189569, 119189570, 119191948; prostaglandin-H2 D-isomerase / glutathione transferase: 115441788, 115441789, 115441798, 115441804, 115441805, 115441806.
Aldophosphamide => Alcophosphamide. Aldophosphamide + NADH + H+ <=> Alcophosphamide + NAD+ (R08281, EC 1.1.1.1). Catalysed by S-(hydroxymethyl)glutathione dehydrogenase / alcohol dehydrogenase: Fdh (115447801).
Aldophosphamide => Carboxyphosphamide. Aldophosphamide + NAD+ + H2O <=> Carboxyphosphamide + NADH + H+ (R08282, EC 1.2.1.5). Catalysed by aldehyde dehydrogenase (NAD(P)+): Aldh-III (115444590).
Aldophosphamide => Carboxyphosphamide. Aldophosphamide + NADP+ + H2O <=> Carboxyphosphamide + NADPH + H+ (R08283, EC 1.2.1.5). Catalysed by aldehyde dehydrogenase (NAD(P)+): Aldh-III.
2-Phenyl-1,3-propanediol monocarbamate => 3-Carbamoyl-2-phenylpropionaldehyde. 2-Phenyl-1,3-propanediol monocarbamate + NAD+ <=> 3-Carbamoyl-2-phenylpropionaldehyde + NADH + H+ (R08306, EC 1.1.1.1). Catalysed by S-(hydroxymethyl)glutathione dehydrogenase / alcohol dehydrogenase: Fdh.
3-Carbamoyl-2-phenylpropionaldehyde => 3-Carbamoyl-2-phenylpropionic acid. 3-Carbamoyl-2-phenylpropionaldehyde + NAD+ + H2O <=> 3-Carbamoyl-2-phenylpropionic acid + NADH + H+ (R08307, EC 1.2.1.5). Catalysed by aldehyde dehydrogenase (NAD(P)+): Aldh-III.
4-Hydroxy-5-phenyltetrahydro-1,3-oxazin-2-one => 5-Phenyl-1,3-oxazinane-2,4-dione. 4-Hydroxy-5-phenyltetrahydro-1,3-oxazin-2-one + NAD+ <=> 5-Phenyl-1,3-oxazinane-2,4-dione + NADH + H+ (R08310, EC 1.1.1.1). Catalysed by S-(hydroxymethyl)glutathione dehydrogenase / alcohol dehydrogenase: Fdh.
Didemethylcitalopram => Citalopram aldehyde. Didemethylcitalopram + H2O + Oxygen <=> Citalopram aldehyde + Ammonia + Hydrogen peroxide (R08348, EC 1.4.3.4). Catalysed by monoamine oxidase: shps (115448572).
Demethylcitalopram => Citalopram aldehyde. Demethylcitalopram + Oxygen + H2O <=> Citalopram aldehyde + Methylamine + Hydrogen peroxide (R08347, EC 1.4.3.4). Catalysed by monoamine oxidase: shps.
Citalopram (USP/INN) => Citalopram aldehyde. Citalopram + Oxygen + H2O <=> Citalopram aldehyde + Dimethylamine + Hydrogen peroxide (R08346, EC 1.4.3.4). Catalysed by monoamine oxidase: shps.

Compounds on the reference map, across all species
Acrolein; Morphine; Hydroxytamoxifen; Codeine; Chloroacetaldehyde; Carbamazepine; Ifosfamide; Lidocaine; Tamoxifen; Methadone; Valproic acid; Oxcarbazepine; 10-Hydroxycarbazepine; Dihydroxycarbazepine; Carbamazepine-10,11-epoxide; Felbamate; Citalopram; 4-Hydroxycyclophosphamide; 4-Ketocyclophosphamide; Aldophosphamide; Carboxyphosphamide; Phosphoramide mustard; Cyclophosphamide; Levomethadyl acetate; 2,6-Dimethylaniline; 4-Glutathionyl cyclophosphamide; Normorphine; alpha-Hydroxytamoxifen; Tamoxifen N-oxide; N-Desmethyltamoxifen; Endoxifen; N,N-Didesmethyltamoxifen; alpha-Hydroxy-N-desmethyltamoxifen; Dechloroethylcyclophosphamide; Alcophosphamide; Nornitrogen mustard; 4-Hydroxyifosfamide; 4-Ketoifosfamide; 2-Dechloroethylifosfamide; Aldoifosfamide; Carboxyifosfamide; Alcoifosfamide; Isophosphoramide mustard; 3-Hydroxylidocaine; Monoethylglycinexylidide; Glycinexylidide; 4-Hydroxy-2,6-dimethylaniline; 2-Amino-3-methylbenzoate; 3-Hydroxymonoethylglycinexylidide; Norcodeine; Codeine-6-glucuronide; Morphine-6-glucuronide; 2-Hydroxyfelbamate; p-Hydroxyfelbamate; 2-Phenyl-1,3-propanediol monocarbamate; 3-Carbamoyl-2-phenylpropionaldehyde; 3-Carbamoyl-2-phenylpropionic acid; Atropaldehyde; 4-Hydroxy-5-phenyltetrahydro-1,3-oxazin-2-one; 5-Phenyl-1,3-oxazinane-2,4-dione; 2-Hydroxycarbamazepine; 3-Hydroxycarbamazepine; 2,3-Dihydroxycarbamazepine; 2-Hydroxyiminostilbene; 2H-Dibenz[b,f]azepin-2-one; Carbamazepine-o-quinone; Citalopram N-oxide; Demethylcitalopram; Didemethylcitalopram; Citalopram propionic acid; Citalopram aldehyde; Morphine-3-glucuronide; 2-n-Propyl-4-pentenoic acid; 4-Hydroxyvalproic acid; 5-Hydroxyvalproic acid; 3-Hydroxyvalproic acid; 3-Oxovalproic acid; 2-n-Propyl-2-pentenoic acid; 2-n-Propyl-3-pentenoic acid; 2-n-Propyl-4-oxopentanoic acid; 2-Propyl-2,4-pentadienoic acid; 2-Propylsuccinic acid; 2-Propylglutaric acid; 2-Ethylidene-1,5-dimethyl-3,3-diphenylpyrrolidine; 2-Ethyl-5-methyl-3,3-diphenyl-1-pyrroline; L-alpha-Acetyl-N-normethadol; L-alpha-Acetyl-N,N-dinormethadol

This pathway is Drug metabolism - cytochrome P450 - Manduca sexta (tobacco hornworm).
KEGG pathway msex00982
Class: Metabolism > Xenobiotics biodegradation and metabolism
